Organism: Mus musculus
Source: Rat Genome Database disease ontology annotations
Evidence codes: ISO sequence orthology

Genes annotated directly (1):
- Ctnnbl1 (catenin, beta like 1): ISO from ClinVar; ISO from OMIM

Disease: immunodeficiency 99
A combined T cell and B cell immunodeficiency that is characterized by the onset of recurrent sinopulmonary infections in early childhood and that has material basis in homozygous mutation in the CTNNBL1 gene on chromosome 20q11.
Identifier: DOID:0061069
Synonyms: IMD99; immunodeficiency 99 with hypogammaglobulinemia and autoimmune cytopenias
Parent terms: is a autosomal recessive disease; is a combined T cell and B cell immunodeficiency
